UMP biosynthesis via salvage pathway in Canicola haemoglobinophilus

Class: Pyrimidine metabolism. Proteins placed by automatic annotation (unreviewed entries).

Sub-pathway: UMP from uracil
Step 1 of 1: uracil phosphoribosyltransferase (EC 2.4.2.9). Genes: upp (NCTC1659_00215, A0A1V4AZ32)
  UMP + diphosphate = 5-phospho-alpha-D-ribose 1-diphosphate + uracil [RHEA:13017]

Sub-pathway: UMP from uridine
Step 1 of 1: uridine/cytidine kinase (EC 2.7.1.48). Genes: udk (NCTC1659_02311, A0A1V4B015)
  uridine + ATP = UMP + ADP + H(+) [RHEA:16825]
  cytidine + ATP = CMP + ADP + H(+) [RHEA:24674]
